UMP biosynthesis via de novo pathway in Azospirillum thermophilum

Class: Pyrimidine metabolism. Proteins placed by automatic annotation (unreviewed entries).

Sub-pathway: (S)-dihydroorotate from bicarbonate
Step 1 of 3: carbamoyl-phosphate synthase (glutamine-hydrolyzing) (EC 6.3.5.5); carbamoyl-phosphate synthase (ammonia) (EC 6.3.4.16). Genes: carB (DEW08_16260, A0A2S2CSV9)
  hydrogencarbonate + L-glutamine + 2 ATP + H2O = carbamoyl phosphate + L-glutamate + 2 ADP + phosphate + 2 H(+) [RHEA:18633]
  hydrogencarbonate + NH4(+) + 2 ATP = carbamoyl phosphate + 2 ADP + phosphate + 2 H(+) [RHEA:18029]
Step 2 of 3: aspartate carbamoyltransferase (EC 2.1.3.2). Genes: pyrB (DEW08_14415, A0A2S2CRV2)
  carbamoyl phosphate + L-aspartate = N-carbamoyl-L-aspartate + phosphate + H(+) [RHEA:20013]
Step 3 of 3: dihydroorotase (EC 3.5.2.3). Genes: pyrC (DEW08_10780, A0A2S2CQM1), pyrC (DEW08_14420, A0A2S2CRW9)
  (S)-dihydroorotate + H2O = N-carbamoyl-L-aspartate + H(+) [RHEA:24296]

Sub-pathway: orotate from (S)-dihydroorotate (quinone route)
Step 1 of 1: dihydroorotate dehydrogenase (quinone) (EC 1.3.5.2). Genes: pyrD (DEW08_16725, A0A2S2CT34)
  (S)-dihydroorotate + a quinone = orotate + a quinol [RHEA:30187]

Sub-pathway: UMP from orotate
Step 1 of 2: orotate phosphoribosyltransferase (EC 2.4.2.10). Genes: pyrE (DEW08_10890, A0A2S2CQG9), pyrE (DEW08_17530, A0A2S2CTF4)
  orotidine 5'-phosphate + diphosphate = orotate + 5-phospho-alpha-D-ribose 1-diphosphate [RHEA:10380]
Step 2 of 2: orotidine-5'-phosphate decarboxylase (EC 4.1.1.23). Genes: pyrF (DEW08_08600, A0A2S2CP42)
  orotidine 5'-phosphate + H(+) = UMP + CO2 [RHEA:11596]
